MapMan bin: RNA biosynthesis > transcriptional regulation > transcription factor (CAMTA)
Species: Marchantia polymorpha
Database: MapMan bin assignment (PLAZA 5.0)
Identifier: 15.5.26
Parent bin: RNA biosynthesis > transcriptional regulation

Genes assigned to this bin (1):
- Mapoly0074s0081
